Organism: Escherichia coli CFT073. Proteins placed by automatic annotation (unreviewed entries).

Sub-pathway: formate from pyruvate
Step 1 of 1: formate C-acetyltransferase (EC 2.3.1.54). Genes: tdcE (c3872, A0A0H2VB14)
  formate + acetyl-CoA = pyruvate + CoA [RHEA:11844]

Pathway: pyruvate fermentation (fermentation) in Escherichia coli CFT073.
